One subsystem of EMBL GEMs Microbacterium oxydans BEL4b, a genome-scale metabolic model of Microbacterium oxydans BEL4b: 32 reactions and 28 genes.
The model file names no subsystems; reactions are grouped by the subsystem or pathway that their identifiers have in BiGG, VMH, KEGG or MetaCyc, so a group may be only a fragment of its pathway.

1. Acetylornithine deacetylase, EC 3.5.1.16
   N2-Acetyl-L-ornithine + H2O -> Acetate + Ornithine  (cytosol)
   Genes: WP_045280315.1

2. Ornithine carbamoyltransferase, EC 2.1.3.3
   Carbamoyl phosphate + Ornithine <-> L-Citrulline + H+ + Phosphate  (cytosol)
   Genes: WP_045279817.1

3. Argininosuccinate synthase, EC 6.3.4.5
   L-Aspartate + ATP + L-Citrulline -> AMP + N(omega)-(L-Arginino)succinate + H+ + Diphosphate  (cytosol)
   Genes: WP_045277725.1

4. Argininosuccinate lyase, EC 4.3.2.1
   N(omega)-(L-Arginino)succinate <-> L-Arginine + Fumarate  (cytosol)
   Genes: WP_045277725.1 or WP_045279818.1

5. Arginine decarboxylase, EC 4.1.1.19
   L-Arginine + H+ -> Agmatine + CO2  (cytosol)

6. Agmatinase, EC 3.5.3.11
   Agmatine + H2O -> Putrescine + Urea  (cytosol)
   Genes: WP_045278676.1 or WP_045280601.1

7. Putrescine Transaminase, EC 2.6.1.82
   2-Oxoglutarate + Putrescine -> 4-Aminobutanal + L-Glutamate  (cytosol)

8. Aminobutyraldehyde dehydrogenase, EC 1.2.1.3
   4-Aminobutanal + H2O + NAD+ -> 4-Aminobutanoate + 2 H+ + NADH  (cytosol)
   Genes: WP_045277906.1 or WP_045279380.1

9. 4-aminobutyrate transaminase, EC 2.6.1.19
   4-Aminobutanoate + 2-Oxoglutarate -> L-Glutamate + Succinic semialdehyde  (cytosol)
   Genes: WP_045278872.1

10. N-acetylglutamate synthase, EC 2.3.1.1
   Acetyl-CoA + L-Glutamate -> N-Acetyl-L-glutamate + CoA + H+  (cytosol)
   Genes: WP_045278054.1 or WP_045279814.1

11. Acetylglutamate kinase, EC 2.7.2.8
   N-Acetyl-L-glutamate + ATP -> N-Acetyl-L-glutamyl 5-phosphate + ADP  (cytosol)
   Genes: WP_045279815.1

12. N-acetyl-g-glutamyl-phosphate reductase, EC 1.2.1.38
   N-Acetyl-L-glutamate 5-semialdehyde + NADP+ + Phosphate <-> N-Acetyl-L-glutamyl 5-phosphate + H+ + NADPH  (cytosol)
   Genes: WP_045279813.1

13. Acetylornithine transaminase, EC 2.6.1.11
   N2-Acetyl-L-ornithine + 2-Oxoglutarate <-> N-Acetyl-L-glutamate 5-semialdehyde + L-Glutamate  (cytosol)
   Genes: WP_045279816.1

14. N-acetylornithine deacetylase
   N-Acetyl-L-glutamate 5-semialdehyde + H2O -> Acetate + L-Glutamate 5-semialdehyde  (cytosol)
   Genes: WP_045280315.1

15. L-glutamate 5-semialdehyde dehydratase (spontaneous)
   L-Glutamate 5-semialdehyde -> 1-Pyrroline-5-carboxylate + H+ + H2O  (cytosol)
   Genes: none (spontaneous)

16. 1-pyrroline-5-carboxylate dehydrogenase, EC 1.5.1.12
   1-Pyrroline-5-carboxylate + 2 H2O + NAD+ -> L-Glutamate + H+ + NADH  (cytosol)
   Genes: WP_045277877.1 or WP_052678833.1

17. Glutamate 5-kinase, EC 2.7.2.11
   ATP + L-Glutamate -> ADP + L-Glutamate 5-phosphate  (cytosol)
   Genes: WP_045280031.1

18. Glutamate-5-semialdehyde dehydrogenase, EC 1.2.1.41
   L-Glutamate 5-phosphate + H+ + NADPH -> L-Glutamate 5-semialdehyde + NADP+ + Phosphate  (cytosol)
   Genes: WP_045280032.1

19. Glutamate 5 semialdehyde dehydrogenase, EC 1.2.1.41
   L-Glutamate 5-phosphate + H+ + NADH -> L-Glutamate 5-semialdehyde + NAD+ + Phosphate  (cytosol)
   Genes: WP_045280032.1

20. Pyrroline-5-carboxylate reductase, EC 1.5.1.2
   1-Pyrroline-5-carboxylate + 2 H+ + NADPH -> NADP+ + L-Proline  (cytosol)
   Genes: WP_045279165.1

21. Proline dehydrogenase, EC 1.5.99.8
   FAD + L-Proline -> 1-Pyrroline-5-carboxylate + FADH2 + H+  (cytosol)
   Genes: WP_045277877.1 or WP_052678833.1

22. Pyrroline-5-carboxylate reductase(nadh), EC 1.5.99.8
   1-Pyrroline-5-carboxylate + 2 H+ + NADH -> NAD+ + L-Proline  (cytosol)
   Genes: WP_045279165.1

23. Succinate-semialdehyde dehydrogenase (NAD), EC 1.2.1.24
   H2O + NAD+ + Succinic semialdehyde -> 2 H+ + NADH + Succinate  (cytosol)
   Genes: WP_045277638.1 or WP_045278709.1 or WP_045278710.1

24. Succinate-semialdehyde dehydrogenase (NADP), EC 1.2.1.79
   H2O + NADP+ + Succinic semialdehyde -> 2 H+ + NADPH + Succinate  (cytosol)
   Genes: WP_045277638.1 or WP_045278709.1 or WP_045278710.1

25. L Arginine pyruvate transaminase, EC 2.6.1.84
   L-Arginine + Pyruvate <-> L-Alanine + 2-Oxoarginine  (cytosol)

26. Oxoarginine decarboxylase, EC 4.1.1.75
   H+ + 2-Oxoarginine -> CO2 + 4-Guanidinobutanal  (cytosol)

27. 4 Guanidinobutanoate, EC 1.2.1.54
   H2O + NAD+ + 4-Guanidinobutanal -> 2 H+ + NADH + 4 Guanidinobutanoate  (cytosol)
   Genes: WP_045278526.1

28. 4-Guanidinobutanoate amidinohydrolase, EC 3.5.3.7
   H2O + 4 Guanidinobutanoate -> 4-Aminobutanoate + Urea  (cytosol)
   Genes: WP_045278676.1

29. Ornithine cyclodeaminase, EC 4.3.1.12
   Ornithine -> Ammonium + L-Proline  (cytosol)
   Genes: WP_045278152.1

30. Ornithine transaminase, EC 2.6.1.13
   2-Oxoglutarate + Ornithine -> L-Glutamate + L-Glutamate 5-semialdehyde  (cytosol)
   Genes: WP_045277880.1

31. Aminopeptidase (pro-gly)
   H2O + L-Prolinylglycine -> Glycine + L-Proline  (cytosol)
   Genes: WP_045280178.1

32. Carbamoyl-phosphate synthase (glutamine-hydrolysing), EC 6.3.5.5
   2 ATP + L-Glutamine + H2O + Bicarbonate -> 2 ADP + Carbamoyl phosphate + L-Glutamate + 2 H+ + Phosphate  (cytosol)
   Genes: WP_045280261.1 or WP_045280262.1

Subsystem: Arginine and proline metabolism